Organism: Oribacterium parvum ACB1. Proteins placed by automatic annotation (unreviewed entries).

Member: tRNA (guanine(46)-N(7))-methyltransferase (EC 2.1.1.33). Genes: trmB (HMPREF9625_00078, G9WK38)
  guanosine(46) in tRNA + S-adenosyl-L-methionine = N(7)-methylguanosine(46) in tRNA + S-adenosyl-L-homocysteine [RHEA:42708]

Pathway: N(7)-methylguanine-tRNA biosynthesis (trna modification) in Oribacterium parvum ACB1.
